EMBL GEMs Oceanisphaera profunda SM1222: NAD Metabolism
Organism: Oceanisphaera profunda SM1222
4 reactions and 2 genes.
The model file names no subsystems; reactions are grouped by the subsystem or pathway that their identifiers have in BiGG, VMH, KEGG or MetaCyc, so a group may be only a fragment of its pathway.

1. Nicotinate-mononucleotide adenylyltransferase, EC 6.3.5.1
   ATP + Deamino-NAD+ + L-Glutamine + H2O -> AMP + L-Glutamate + H+ + NAD+ + Diphosphate  (cytosol)
   Genes: WP_087037030.1

2. Nicotinamide ribonucleotide phosphohydrolase, EC 3.1.3.5
   H2O + NMN -> Phosphate + N Ribosylnicotinamide C11H15N2O5  (cytosol)
   Genes: WP_087034634.1

3. Nucleotide phosphatase, EC 2.4.2.1
   H+ + Nicotinate + Alpha-D-Ribose 1-phosphate -> Phosphate + Nicotinate D-ribonucleoside  (cytosol)

4. Nicotinate D-ribonucleotide synthase (ATP), EC 2.7.1.173
   ATP + Nicotinate D-ribonucleoside -> ADP + H+ + Nicotinate D-ribonucleotide  (cytosol)
   Genes: WP_087034634.1

Genes: WP_087037030.1, WP_087034634.1